A KEGG organism pathway
Organism: Nostoc edaphicum (Prokaryotes > Bacteria > Cyanobacteriota > Nostoc)
The steps and any description are KEGG's general ones. This genome's genes are matched to them by orthology.

## Reaction sequence 1
1. L-Glutamate => L-Glutamyl-tRNA(Glu). tRNA(Glu) + L-Glutamate + ATP <=> L-Glutamyl-tRNA(Glu) + Diphosphate + AMP (R05578, EC 6.1.1.17). Catalysed by glutamyl-tRNA synthetase: HUN01_15635.
2. L-Glutamyl-tRNA(Glu) => (S)-4-Amino-5-oxopentanoate. L-Glutamyl-tRNA(Glu) + NADPH + H+ <=> (S)-4-Amino-5-oxopentanoate + tRNA(Glu) + NADP+ (R04109, EC 1.2.1.70). Catalysed by glutamyl-tRNA reductase: HUN01_04275, HUN01_14635.
3. (S)-4-Amino-5-oxopentanoate => 5-Aminolevulinate. 5-Aminolevulinate <=> (S)-4-Amino-5-oxopentanoate (R02272, EC 5.4.3.8). Catalysed by glutamate-1-semialdehyde 2,1-aminomutase: hemL (HUN01_04220), HUN01_10100, hemL (HUN01_11880).
4. 5-Aminolevulinate => Porphobilinogen. 2 5-Aminolevulinate <=> Porphobilinogen + 2 H2O (R00036, EC 4.2.1.24). Catalysed by porphobilinogen synthase: hemB (HUN01_04255), hemB (HUN01_14990).
5. Porphobilinogen => Hydroxymethylbilane. 4 Porphobilinogen + H2O <=> Hydroxymethylbilane + 4 Ammonia (R00084, EC 2.5.1.61). Catalysed by hydroxymethylbilane synthase: hemC (HUN01_04260), hemC (HUN01_15280).
6. Hydroxymethylbilane => Uroporphyrinogen III. Hydroxymethylbilane <=> Uroporphyrinogen III + H2O (R03165, EC 4.2.1.75). Catalysed by uroporphyrinogen-III synthase: HUN01_11480; uroporphyrinogen III methyltransferase / synthase: cobA (HUN01_03305).
7. Uroporphyrinogen III => Coproporphyrinogen III. Uroporphyrinogen III <=> Coproporphyrinogen III + 4 CO2 (R03197, EC 4.1.1.37). Catalysed by uroporphyrinogen decarboxylase: HUN01_04265, HUN01_06570.
8. Coproporphyrinogen III => Protoporphyrinogen IX. Coproporphyrinogen III + Oxygen <=> Protoporphyrinogen IX + 2 CO2 + 2 H2O (R03220, EC 1.3.3.3). Catalysed by coproporphyrinogen III oxidase: hemF (HUN01_02970), hemF (HUN01_04245), hemF (HUN01_04290), hemF (HUN01_17635). Alternatively: Coproporphyrinogen III + 2 S-Adenosyl-L-methionine <=> Protoporphyrinogen IX + 2 CO2 + 2 L-Methionine + 2 5'-Deoxyadenosine (R06895, EC 1.3.98.3). Catalysed by oxygen-independent coproporphyrinogen III oxidase: hemN (HUN01_30815).
9. Protoporphyrinogen IX => Protoporphyrin. Protoporphyrinogen IX + 3 Acceptor <=> Protoporphyrin + 3 Reduced acceptor (R12605, EC 1.3.99.-). Catalysed by protoporphyrinogen IX oxidase: hemJ (HUN01_25610).
10. Protoporphyrin => Heme. Protoporphyrin + Fe2+ <=> Heme + 2 H+ (R00310, EC 4.98.1.1). Catalysed by protoporphyrin/coproporphyrin ferrochelatase: HUN01_28980, HUN01_32875.

## Reaction sequence 2 (genes listed for only part of it)
1. Uroporphyrinogen III => Precorrin 2. 2 S-Adenosyl-L-methionine + Uroporphyrinogen III <=> 2 S-Adenosyl-L-homocysteine + Precorrin 2 (R03194, EC 2.1.1.107). Catalysed by uroporphyrin-III C-methyltransferase: cobA (HUN01_05955); uroporphyrinogen III methyltransferase / synthase: cobA.
2. Precorrin 2 => Sirohydrochlorin. Reaction R03947. No gene is listed for this step.
3. Sirohydrochlorin => Cobalt-sirohydrochlorin. Sirohydrochlorin + Cobalt ion <=> Cobalt-sirohydrochlorin + 2 H+ (R05807, EC 4.99.1.3). Catalysed by sirohydrochlorin cobaltochelatase: HUN01_05950.
4. Cobalt-sirohydrochlorin => Cobalt-factor III. Cobalt-sirohydrochlorin + S-Adenosyl-L-methionine <=> Cobalt-factor III + S-Adenosyl-L-homocysteine (R05808, EC 2.1.1.151). Catalysed by precorrin-2/cobalt-factor-2 C20-methyltransferase: HUN01_28720.
5. Cobalt-factor III => Cobalt-precorrin 4. S-Adenosyl-L-methionine + Cobalt-factor III + Reduced acceptor <=> S-Adenosyl-L-homocysteine + Cobalt-precorrin 4 + Acceptor (R11580, EC 2.1.1.272). Catalysed by cobalt-precorrin 5A hydrolase / cobalt-factor III methyltransferase / precorrin-3B C17-methyltransferase: cobJ (HUN01_07445).
6. Cobalt-precorrin 4 => Cobalt-precorrin 5A. Cobalt-precorrin 4 + S-Adenosyl-L-methionine <=> Cobalt-precorrin 5A + S-Adenosyl-L-homocysteine (R05810, EC 2.1.1.271). Catalysed by precorrin-4/cobalt-precorrin-4 C11-methyltransferase: cobM (HUN01_14450).
7. Cobalt-precorrin 5A => Cobalt-precorrin 5B. Cobalt-precorrin 5A + H2O <=> Cobalt-precorrin 5B + Acetaldehyde (R07772, EC 3.7.1.12). Catalysed by cobalt-precorrin 5A hydrolase / cobalt-factor III methyltransferase / precorrin-3B C17-methyltransferase: cobJ.
8. Cobalt-precorrin 5B => Cobalt-precorrin 6. Cobalt-precorrin 5B + S-Adenosyl-L-methionine <=> Cobalt-precorrin 6 + S-Adenosyl-L-homocysteine (R07773, EC 2.1.1.195). Catalysed by cobalt-precorrin-5B (C1)-methyltransferase: HUN01_30415.
9. Cobalt-precorrin 6 => Cobalt-dihydro-precorrin 6. Cobalt-precorrin 6 + NADH + H+ <=> Cobalt-dihydro-precorrin 6 + NAD+ (R05812, EC 1.3.1.106). Catalysed by precorrin-6A/cobalt-precorrin-6A reductase: HUN01_05965.
10. Cobalt-dihydro-precorrin 6 => Cobalt-precorrin 7. Cobalt-dihydro-precorrin 6 + S-Adenosyl-L-methionine <=> Cobalt-precorrin 7 + S-Adenosyl-L-homocysteine + CO2 (R07774, EC 2.1.1.196). Catalysed by precorrin-6B C5,15-methyltransferase / cobalt-precorrin-6B C5,C15-methyltransferase: cbiE (HUN01_28920); cobalt-precorrin-6B (C15)-methyltransferase: cbiT (HUN01_20750).
11. Cobalt-precorrin 7 => Cobalt-precorrin 8. Cobalt-precorrin 7 + S-Adenosyl-L-methionine <=> Cobalt-precorrin 8 + S-Adenosyl-L-homocysteine (R07775, EC 2.1.1.289). Catalysed by precorrin-6B C5,15-methyltransferase / cobalt-precorrin-6B C5,C15-methyltransferase: cbiE.
12. Cobalt-precorrin 8 <=> Cobyrinate (R05814, EC 5.4.99.60). Catalysed by precorrin-8X/cobalt-precorrin-8 methylmutase: HUN01_08650, HUN01_28725, HUN01_34565.
13. Cobyrinate => Cob(II)yrinate a,c diamide. Cobyrinate + 2 L-Glutamine + 2 ATP + 2 H2O <=> Cob(II)yrinate a,c diamide + 2 L-Glutamate + 2 ADP + 2 Orthophosphate (R05815, EC 6.3.5.11). Catalysed by cobyrinic acid a,c-diamide synthase: HUN01_10295.

## Reaction sequence 3 (genes listed for only part of it)
1. Uroporphyrinogen III => Precorrin 2. Reaction R03194 (cobA), as in step 1 of reaction sequence 2.
2. Precorrin 2 => Precorrin 3A. S-Adenosyl-L-methionine + Precorrin 2 <=> S-Adenosyl-L-homocysteine + Precorrin 3A + H+ (R03948, EC 2.1.1.130). Catalysed by precorrin-2/cobalt-factor-2 C20-methyltransferase: HUN01_28720.
3. Precorrin 3A => Precorrin 3B. Reaction R05217. No gene is listed for this step.
4. Precorrin 3B => Precorrin 4. S-Adenosyl-L-methionine + Precorrin 3B <=> S-Adenosyl-L-homocysteine + Precorrin 4 (R05180, EC 2.1.1.131). Catalysed by cobalt-precorrin 5A hydrolase / cobalt-factor III methyltransferase / precorrin-3B C17-methyltransferase: cobJ.
5. Precorrin 4 => Precorrin 5. S-Adenosyl-L-methionine + Precorrin 4 <=> S-Adenosyl-L-homocysteine + Precorrin 5 (R05181, EC 2.1.1.133). Catalysed by precorrin-4/cobalt-precorrin-4 C11-methyltransferase: cobM.
6. Precorrin 5 => Precorrin 6X. Reaction R05219. No gene is listed for this step.
7. Precorrin 6X => Precorrin 6Y. Precorrin 6Y + NADP+ <=> Precorrin 6X + NADPH + H+ (R05150, EC 1.3.1.54). Catalysed by precorrin-6A/cobalt-precorrin-6A reductase: HUN01_05965.
8. Precorrin 6Y => Precorrin 8X. 2 S-Adenosyl-L-methionine + Precorrin 6Y <=> 2 S-Adenosyl-L-homocysteine + Precorrin 8X + CO2 (R05149, EC 2.1.1.132). Catalysed by precorrin-6B C5,15-methyltransferase / cobalt-precorrin-6B C5,C15-methyltransferase: cbiE.
9. Precorrin 8X <=> Hydrogenobyrinate (R05177, EC 5.4.99.61). Catalysed by precorrin-8X/cobalt-precorrin-8 methylmutase: HUN01_08650, HUN01_28725, HUN01_34565.
10. Hydrogenobyrinate => Hydrogenobyrinate a,c diamide. Hydrogenobyrinate + 2 L-Glutamine + 2 ATP + 2 H2O <=> Hydrogenobyrinate a,c diamide + 2 Orthophosphate + 2 L-Glutamate + 2 ADP (R05224, EC 6.3.5.9). Catalysed by cobyrinic acid a,c-diamide synthase: HUN01_10295.
11. Hydrogenobyrinate a,c diamide => Cob(II)yrinate a,c diamide. Hydrogenobyrinate a,c diamide + Cobalt ion + ATP + H2O <=> Cob(II)yrinate a,c diamide + Orthophosphate + ADP + H+ (R05227, EC 6.6.1.2). Catalysed by cobaltochelatase CobN: cobN (HUN01_16720).

## Reaction sequence 4 (genes listed for only part of it)
1. Cob(II)yrinate a,c diamide => Adenosyl cobyrinate a,c diamide. 2 ATP + 2 Cob(II)yrinate a,c diamide + [Reduced NADPH---hemoprotein reductase] <=> 2 Triphosphate + 2 Adenosyl cobyrinate a,c diamide + [Oxidized NADPH---hemoprotein reductase] (R12184, EC 2.5.1.17). Catalysed by cob(I)alamin adenosyltransferase: HUN01_03635; cob(I)alamin adenosyltransferase: HUN01_19805, cobO (HUN01_25420).
2. Adenosyl cobyrinate a,c diamide => Adenosyl cobyrinate hexaamide. Adenosyl cobyrinate a,c diamide + 4 L-Glutamine + 4 ATP + 4 H2O <=> Adenosyl cobyrinate hexaamide + 4 L-Glutamate + 4 Orthophosphate + 4 ADP (R05225, EC 6.3.5.10). Catalysed by adenosylcobyric acid synthase: cobQ (HUN01_22180).
3. Adenosyl cobyrinate hexaamide => Adenosyl cobinamide. ATP + Adenosyl cobyrinate hexaamide + (R)-1-Aminopropan-2-ol <=> ADP + Orthophosphate + Adenosyl cobinamide (R07302, EC 6.3.1.10). Catalysed by adenosylcobinamide-phosphate synthase: HUN01_06370.
4. Adenosyl cobinamide => Adenosyl cobinamide phosphate. Adenosyl cobinamide + ATP <=> Adenosyl cobinamide phosphate + ADP (R05221, EC 2.7.1.156). Catalysed by adenosylcobinamide kinase / adenosylcobinamide-phosphate guanylyltransferase: cobU (HUN01_27715). Alternatively: Adenosyl cobinamide + GTP <=> Adenosyl cobinamide phosphate + GDP (R06558, EC 2.7.1.156). Catalysed by adenosylcobinamide kinase / adenosylcobinamide-phosphate guanylyltransferase: cobU.
Alternative to steps 3-4: Adenosyl cobyrinate hexaamide => Adenosyl cobinamide phosphate. Adenosyl cobyrinate hexaamide + D-1-Aminopropan-2-ol O-phosphate + ATP <=> Adenosyl cobinamide phosphate + ADP + Orthophosphate (R06529, EC 6.3.1.10). Catalysed by adenosylcobinamide-phosphate synthase: HUN01_06370.
5. Adenosyl cobinamide phosphate => Adenosine-GDP-cobinamide. Adenosyl cobinamide phosphate + GTP <=> Adenosine-GDP-cobinamide + Diphosphate (R05222, EC 2.7.7.62). Catalysed by adenosylcobinamide kinase / adenosylcobinamide-phosphate guanylyltransferase: cobU.
6. New starting compound: Dimethylbenzimidazole => N1-(5-Phospho-alpha-D-ribosyl)-5,6-dimethylbenzimidazole. Reaction R04148. No gene is listed for this step.
7. N1-(5-Phospho-alpha-D-ribosyl)-5,6-dimethylbenzimidazole => alpha-Ribazole. Reaction R04594. No gene is listed for this step.
8. Adenosine-GDP-cobinamide + alpha-Ribazole => Cobamide coenzyme. Cobamide coenzyme + GMP <=> Adenosine-GDP-cobinamide + alpha-Ribazole (R05223, EC 2.7.8.26). Catalysed by adenosylcobinamide-GDP ribazoletransferase: HUN01_09485.

## Further reactions
Coproporphyrin III => Fe-coproporphyrin III. Fe-coproporphyrin III + 2 H+ <=> Coproporphyrin III + Fe2+ (R11329, EC 4.99.1.9). Catalysed by protoporphyrin/coproporphyrin ferrochelatase: HUN01_28980, HUN01_32875.
Cob(I)yrinate a,c diamide => Adenosyl cobyrinate a,c diamide. Cob(I)yrinate a,c diamide + ATP <=> Adenosyl cobyrinate a,c diamide + Triphosphate (R05220, EC 2.5.1.17). Catalysed by cob(I)alamin adenosyltransferase: HUN01_03635; cob(I)alamin adenosyltransferase: HUN01_19805, cobO.
Uroporphyrinogen I => Coproporphyrinogen I. Uroporphyrinogen I <=> Coproporphyrinogen I + 4 CO2 (R04972, EC 4.1.1.37). Catalysed by uroporphyrinogen decarboxylase: HUN01_04265, HUN01_06570.
Protoporphyrin => Magnesium protoporphyrin. ATP + Protoporphyrin + Magnesium cation + H2O <=> ADP + Orthophosphate + Magnesium protoporphyrin + 2 H+ (R03877, EC 6.6.1.1). Catalysed by magnesium chelatase subunit H: bchH (HUN01_06230), HUN01_18775; magnesium chelatase subunit D: bchD (HUN01_15675); magnesium chelatase subunit I: bchI (HUN01_06775).
Magnesium protoporphyrin => Magnesium protoporphyrin monomethyl ester. S-Adenosyl-L-methionine + Magnesium protoporphyrin <=> S-Adenosyl-L-homocysteine + Magnesium protoporphyrin monomethyl ester (R04237, EC 2.1.1.11). Catalysed by magnesium-protoporphyrin O-methyltransferase: HUN01_34385.
Magnesium protoporphyrin monomethyl ester => 13(1)-Hydroxy-magnesium-protoporphyrin IX 13-monomethyl ester. Magnesium protoporphyrin monomethyl ester + NADPH + H+ + Oxygen <=> 13(1)-Hydroxy-magnesium-protoporphyrin IX 13-monomethyl ester + NADP+ + H2O (R06265, EC 1.14.13.81). Catalysed by magnesium-protoporphyrin IX monomethyl ester (oxidative) cyclase: acsF (HUN01_03560), acsF (HUN01_10900).
13(1)-Hydroxy-magnesium-protoporphyrin IX 13-monomethyl ester => 13(1)-Oxo-magnesium-protoporphyrin IX 13-monomethyl ester. 13(1)-Hydroxy-magnesium-protoporphyrin IX 13-monomethyl ester + NADPH + H+ + Oxygen <=> 13(1)-Oxo-magnesium-protoporphyrin IX 13-monomethyl ester + NADP+ + 2 H2O (R06266, EC 1.14.13.81). Catalysed by magnesium-protoporphyrin IX monomethyl ester (oxidative) cyclase: acsF.
13(1)-Oxo-magnesium-protoporphyrin IX 13-monomethyl ester => Divinylprotochlorophyllide. 13(1)-Oxo-magnesium-protoporphyrin IX 13-monomethyl ester + NADPH + H+ + Oxygen <=> Divinylprotochlorophyllide + NADP+ + 2 H2O (R06267, EC 1.14.13.81). Catalysed by magnesium-protoporphyrin IX monomethyl ester (oxidative) cyclase: acsF.
Protochlorophyllide => Chlorophyllide. Chlorophyllide + NADP+ <=> Protochlorophyllide + NADPH + H+ (R03845, EC 1.3.1.33). Catalysed by protochlorophyllide reductase: HUN01_20525.
Chlorophyllide => Chlorophyll a. Chlorophyllide + Phytyl diphosphate <=> Chlorophyll a + Diphosphate (R06284, EC 2.5.1.62). Catalysed by chlorophyll/bacteriochlorophyll a synthase: chlG (HUN01_24980).
Bacteriochlorophyllide b => Geranylgeranyl bacteriochlorophyllide b. Bacteriochlorophyllide b + Geranylgeranyl diphosphate <=> Geranylgeranyl bacteriochlorophyllide b + Diphosphate (R11517, EC 2.5.1.133). Catalysed by chlorophyll/bacteriochlorophyll a synthase: chlG.
Geranylgeranyl bacteriochlorophyllide b => Bacteriochlorophyll b. Geranylgeranyl bacteriochlorophyllide b + 3 NADPH + 3 H+ <=> Bacteriochlorophyll b + 3 NADP+ (R11518, EC 1.3.1.111). Catalysed by geranylgeranyl diphosphate/geranylgeranyl-bacteriochlorophyllide a reductase: chlP (HUN01_21950).
Bacteriochlorophyllide a => Geranylgeranyl bacteriochlorophyllide a. Geranylgeranyl diphosphate + Bacteriochlorophyllide a <=> Geranylgeranyl bacteriochlorophyllide a + Diphosphate (R11514, EC 2.5.1.133). Catalysed by chlorophyll/bacteriochlorophyll a synthase: chlG.
Geranylgeranyl bacteriochlorophyllide a => Bacteriochlorophyll a. Bacteriochlorophyll a + 3 NADP+ <=> Geranylgeranyl bacteriochlorophyllide a + 3 NADPH + 3 H+ (R11226, EC 1.3.1.111). Catalysed by geranylgeranyl diphosphate/geranylgeranyl-bacteriochlorophyllide a reductase: chlP.
Chlorophyllide b => Chlorophyll b. Chlorophyllide b + Phytyl diphosphate <=> Chlorophyll b + Diphosphate (R09067, EC 2.5.1.62). Catalysed by chlorophyll/bacteriochlorophyll a synthase: chlG.
Protochlorophyllide => Chlorophyllide. Chlorophyllide + Oxidized ferredoxin + 2 ADP + 2 Orthophosphate <=> Protochlorophyllide + Reduced ferredoxin + 2 ATP + 2 H2O (R06282, EC 1.3.7.7). Catalysed by light-independent protochlorophyllide reductase subunit L: HUN01_26750; light-independent protochlorophyllide reductase subunit N: HUN01_26760; light-independent protochlorophyllide reductase subunit B: HUN01_08045.
Divinylprotochlorophyllide => Divinyl chlorophyllide a. Divinyl chlorophyllide a + NADP+ <=> Divinylprotochlorophyllide + NADPH + H+ (R06286, EC 1.3.1.33). Catalysed by protochlorophyllide reductase: HUN01_20525.
Divinylprotochlorophyllide => Protochlorophyllide. Protochlorophyllide + 2 Oxidized ferredoxin <=> Divinylprotochlorophyllide + 2 Reduced ferredoxin + 2 H+ (R11519, EC 1.3.7.13). Catalysed by 3,8-divinyl protochlorophyllide a 8-vinyl-reductase (ferredoxin): HUN01_32670.
Fe2+ => Fe3+. Oxygen + 4 Fe2+ + 4 H+ <=> 4 Fe3+ + 2 H2O (R00078, EC 1.16.3.1). Catalysed by bacterioferritin: HUN01_31175.
Biliverdin => Bilirubin. Bilirubin + NAD+ <=> Biliverdin + NADH + H+ (R02391, EC 1.3.1.24). Catalysed by biliverdin reductase: HUN01_21975.
Biliverdin => Bilirubin. Bilirubin + NADP+ <=> Biliverdin + NADPH + H+ (R02393, EC 1.3.1.24). Catalysed by biliverdin reductase: HUN01_21975.
Biliverdin => (3Z)-Phycocyanobilin. Biliverdin + 4 Reduced ferredoxin <=> (3Z)-Phycocyanobilin + 4 Oxidized ferredoxin (R05817, EC 1.3.7.5). Catalysed by phycocyanobilin:ferredoxin oxidoreductase: HUN01_08725.
Biliverdin => 15,16-Dihydrobiliverdin. Biliverdin + Reduced ferredoxin <=> 15,16-Dihydrobiliverdin + Oxidized ferredoxin (R05818, EC 1.3.7.2). Catalysed by 15,16-dihydrobiliverdin:ferredoxin oxidoreductase: HUN01_30145.
15,16-Dihydrobiliverdin => (3Z)-Phycoerythrobilin. 15,16-Dihydrobiliverdin + Reduced ferredoxin <=> (3Z)-Phycoerythrobilin + Oxidized ferredoxin (R05819, EC 1.3.7.3). Catalysed by phycoerythrobilin:ferredoxin oxidoreductase: HUN01_30140.
Heme => Heme O. Heme + H2O + trans,trans-Farnesyl diphosphate <=> Heme O + Diphosphate (R07411, EC 2.5.1.141). Catalysed by heme o synthase: HUN01_08405.
Heme O => Heme A. Heme O + H2O + 2 Acceptor <=> Heme A + 2 Reduced acceptor (R07412, EC 1.17.99.9). Catalysed by heme a synthase: HUN01_08410.
Heme => Biliverdin + Fe2+. Heme + 6 Reduced ferredoxin + 3 Oxygen + 6 H+ <=> Biliverdin + Fe2+ + CO + 6 Oxidized ferredoxin + 3 H2O (R11579, EC 1.14.15.20). Catalysed by heme oxygenase (biliverdin-producing, ferredoxin): HUN01_02925, HUN01_30820.
Heme => Biliverdin-IX-delta + Fe2+. Heme + 3 Reduced acceptor + 3 Oxygen <=> Biliverdin-IX-delta + CO + Fe2+ + 3 Acceptor + 3 H2O (R11816, EC 1.14.99.58). Catalysed by heme oxygenase (biliverdin-IX-beta and delta-forming): HUN01_09175.
Heme => Biliverdin-IX-beta + Fe2+. Heme + 3 Reduced acceptor + 3 Oxygen <=> Biliverdin-IX-beta + CO + Fe2+ + 3 Acceptor + 3 H2O (R11817, EC 1.14.99.58). Catalysed by heme oxygenase (biliverdin-IX-beta and delta-forming): HUN01_09175.
Cob(I)alamin => Cobamide coenzyme. ATP + Cob(I)alamin <=> Triphosphate + Cobamide coenzyme (R01492, EC 2.5.1.17). Catalysed by cob(I)alamin adenosyltransferase: HUN01_03635; cob(I)alamin adenosyltransferase: HUN01_19805, cobO.
Cobinamide => Adenosyl cobinamide. ATP + Cobinamide <=> Triphosphate + Adenosyl cobinamide (R07268, EC 2.5.1.17). Catalysed by cob(I)alamin adenosyltransferase: HUN01_03635; cob(I)alamin adenosyltransferase: HUN01_19805, cobO.

This pathway is Porphyrin metabolism - Nostoc edaphicum.
KEGG pathway ned00860
Class: Metabolism > Metabolism of cofactors and vitamins

Porphyrins are a group of chemical compounds with the backbone ring structure consisting of four linked pyrrole units. Metal complexes of porphyrins, as well as those of corrinoids with the one-carbon shorter ring structure, play important biological roles. They include iron-containing heme, magnesium-containing chlorophyll, nickel-containing coenzyme F430 and cobalt-containing cobamide (such as vitamin B12 coenzyme) as shown in this map.

## Modules complete in this genome
Heme biosynthesis, plants and bacteria, glutamate => heme (M00121)
